1,4-dihydroxy-2-naphthoate biosynthesis in Blastococcus aurantiacus

Class: Quinol/quinone metabolism. Proteins placed by automatic annotation (unreviewed entries).

Sub-pathway: 1,4-dihydroxy-2-naphthoate from chorismate
Step 2 of 7: 2-succinyl-5-enolpyruvyl-6-hydroxy-3-cyclohexene-1-carboxylic-acid synthase (EC 2.2.1.9). Genes: menD (SAMN05660662_3836, A0A1G7PZR9)
  isochorismate + 2-oxoglutarate + H(+) = 5-enolpyruvoyl-6-hydroxy-2-succinyl-cyclohex-3-ene-1-carboxylate + CO2 [RHEA:25593]
Step 4 of 7: o-succinylbenzoate synthase (EC 4.2.1.113). Genes: menC (SAMN05660662_3837, A0A1G7PZT5)
  (1R,6R)-6-hydroxy-2-succinyl-cyclohexa-2,4-diene-1-carboxylate = 2-succinylbenzoate + H2O [RHEA:10196]
Step 6 of 7: 1,4-dihydroxy-2-naphthoyl-CoA synthase (EC 4.1.3.36). Genes: menB (SAMN05660662_2953, A0A1G7MXM7)
  2-succinylbenzoyl-CoA + H(+) = 1,4-dihydroxy-2-naphthoyl-CoA + H2O [RHEA:26562]
